Protein biosynthesis > translation initiation > Pre-Initiation Complex (PIC) module > eIF1 PIC assembly factor activity > assembly factor (eIF1)
Solanum lycopersicum, MapMan bin assignment (MapMan store resource 539)

Identifier: 17.3.1.1.1
Parent bin: Protein biosynthesis > translation initiation > Pre-Initiation Complex (PIC) module > eIF1 PIC assembly factor activity

Genes assigned to this bin (5):
- LOC101247541 (protein translation factor SUI1 homolog)
- LOC101247963 (protein translation factor SUI1 homolog)
- LOC101257046 (protein translation factor SUI1 homolog 1)
- LOC101257488 (protein translation factor SUI1 homolog)
- LOC104649507 (protein translation factor SUI1 homolog)
